Organism: Arabidopsis thaliana
Source: MapMan bin assignment (MapMan store resource 532)

Genes assigned to this bin (2):
- AT1G29630 (5'-3' exonuclease family protein)
- AT1G18090 (5'-3' exonuclease family protein)

MapMan bin: DNA damage response > homologous recombination repair (HR) > exonuclease (EXO1)
Identifier: 14.3.2
Parent bin: DNA damage response > homologous recombination repair (HR)
